Alanine and Aspartate Metabolism in Methylomonas lenta R 45370
Subsystem of EMBL GEMs Methylomonas lenta R 45370, a genome-scale metabolic model of Methylomonas lenta R 45370. It holds 6 reactions and 9 genes.
The model file names no subsystems; reactions are grouped by the subsystem or pathway that their identifiers have in BiGG, VMH, KEGG or MetaCyc, so a group may be only a fragment of its pathway.

reaction | equation | compartment | EC | gene rule | PMID
ALAR: Alanine racemase | L-Alanine <=> D-Alanine | cytosol | 5.1.1.1 | WP_066983230.1 | -
ALATA_L: L-alanine transaminase | 2-Oxoglutarate + L-Alanine <=> L-Glutamate + Pyruvate | cytosol | 2.6.1.2 | WP_066981610.1 or WP_066982745.1 | -
ASPTA: Aspartate transaminase | 2-Oxoglutarate + L-Aspartate <=> L-Glutamate + Oxaloacetate | cytosol | 2.6.1.1 | WP_066981610.1 or WP_066983359.1 | -
ASNN: L-asparaginase | L-Asparagine + H2O => L-Aspartate + Ammonium | cytosol | 3.5.1.38 | WP_066982437.1 | -
ASNS1: Asparagine synthase (glutamine-hydrolysing) | L-Aspartate + ATP + L-Glutamine + H2O => AMP + L-Asparagine + L-Glutamate + H+ + Diphosphate | cytosol | 6.3.5.4 | WP_066977834.1 or WP_066987491.1 or WP_083960436.1 | -
ASPO1: L-aspartate oxidase | L-Aspartate + H2O + O2 => Hydrogen peroxide + Ammonium + Oxaloacetate | cytosol | 1.4.3.2 | WP_066987666.1 | -

Genes: WP_066983230.1, WP_066981610.1, WP_066982745.1, WP_066982437.1, WP_066977834.1, WP_066987491.1, WP_083960436.1, WP_066987666.1, WP_066983359.1